Organism: Chlamydomonas reinhardtii
Source: MapMan bin assignment (MapMan 3, JGI v5.5)

Genes assigned to this bin (2):
- CHLRE_02g095102v5 (uncharacterized protein)
- CHLRE_10g462300v5 (uncharacterized protein)

MapMan bin: cell > vesicle transport;hormone metabolism > auxin > signal transduction
Parent bin: cell > vesicle transport;hormone metabolism > auxin
